EMBL GEMs Halalkalibacillus halophilus DSM 18494: Inorganic Ion Transport and Metabolism
Organism: Halalkalibacillus halophilus DSM 18494
18 reactions and 9 genes.
The model file names no subsystems; reactions are grouped by the subsystem or pathway that their identifiers have in BiGG, VMH, KEGG or MetaCyc, so a group may be only a fragment of its pathway.

- Calcium [cytosol] + Sodium [periplasm] ⇌ Sodium [cytosol] + Calcium [periplasm]. Calcium / sodium antiporter (1:1), encoded by WP_027964725.1.
- H+ [cytosol] + 2 Chloride [periplasm] → 2 Chloride [cytosol] + H+ [periplasm]. Chloride transport out via proton antiport (2:1) (periplasm), encoded by WP_027964903.1.
- ATP [cytosol] + Co2+ [cytosol] + H2O [cytosol] → ADP [cytosol] + H+ [cytosol] + Phosphate [cytosol] + Co2+ [periplasm]. Cobalt (Co+2) ABC transporter (periplasm), encoded by WP_027964870.1.
- ATP [cytosol] + H2O [cytosol] + Fe3+ [periplasm] → ADP [cytosol] + Fe3+ [cytosol] + H+ [cytosol] + Phosphate [cytosol]. Iron (III) transport via ABC system (periplasm to cytoplasm) (EC 3.6.3.30), encoded by WP_027965106.1 and WP_027965108.1 and WP_035513023.1.
- ATP [cytosol] + H2O [cytosol] + Hg2+ [cytosol] → ADP [cytosol] + H+ [cytosol] + Phosphate [cytosol] + Hg2+ [periplasm]. Mercury (Hg+2) ABC transporter (periplasm), encoded by WP_027964870.1.
- 2 H+ [cytosol] + Magnesium [periplasm] ⇌ Magnesium [cytosol] + 2 H+ [periplasm]. Magnesium (Mg+2) transport in/out via proton antiport (periplasm), no gene assigned.
- ATP [cytosol] + H2O [cytosol] + Magnesium [periplasm] → ADP [cytosol] + H+ [cytosol] + Magnesium [cytosol] + Phosphate [cytosol]. Magnesium (Mg+2) ABC transporter (ubtake, periplasm) (EC 3.6.3.2), encoded by WP_027964764.1.
- Sodium [cytosol] + H+ [periplasm] → H+ [cytosol] + Sodium [periplasm]. Sodium transport out via proton antiport (cytoplasm to periplasm), encoded by WP_027964149.1 or WP_027965155.1.
- Ammonium [periplasm] ⇌ Ammonium [cytosol]. Ammonia reversible transport (periplasm), spontaneous (no gene).
- H+ [periplasm] + Phosphate [periplasm] ⇌ H+ [cytosol] + Phosphate [cytosol]. Phosphate reversible transport via symport (periplasm), no gene assigned.
- ATP [cytosol] + Cadmium [cytosol] + H2O [cytosol] → ADP [cytosol] + H+ [cytosol] + Phosphate [cytosol] + Cadmium [periplasm]. Cadmium (Cd+2) ABC transporter (periplasm) (EC 3.6.3.46), encoded by WP_027964870.1.
- Cadmium [periplasm] → Cadmium [cytosol]. Cadmium (+2) transport in via permease (no H+), no gene assigned.
- ATP [cytosol] + Cu2+ [cytosol] + H2O [cytosol] → ADP [cytosol] + H+ [cytosol] + Phosphate [cytosol] + Cu2+ [periplasm]. Copper (Cu+2) ABC transporter (periplasm) (EC 3.6.3.4), encoded by WP_027964870.1.
- Cu2+ [periplasm] → Cu2+ [cytosol]. Copper transport in via permease (no H+), no gene assigned.
- ATP [cytosol] + H2O [cytosol] + Nickel [cytosol] → ADP [cytosol] + H+ [cytosol] + Phosphate [cytosol] + Nickel [periplasm]. Nickle (Ni+2) ABC transporter (periplasm) (EC 3.6.3.24), encoded by WP_027964870.1.
- Nickel [periplasm] → Nickel [cytosol]. Nickel (+2) transport in via permease (no H+), no gene assigned.
- ATP [cytosol] + H2O [cytosol] + Zinc [cytosol] → ADP [cytosol] + H+ [cytosol] + Phosphate [cytosol] + Zinc [periplasm]. Zinc (Zn+2) ABC transporter, efflux (periplasm) (EC 3.6.3.5), encoded by WP_027964870.1.
- Zinc [periplasm] → Zinc [cytosol]. Zinc transport in via permease (no H+), no gene assigned.